A KEGG organism pathway
Organism: Nematostella vectensis (starlet sea anemone) (Eukaryotes > Animals > other Eumetazoa > Cnidarians)
Derived from the reference map by orthology, which does not show that the pathway is active here.

Interactions and regulation (reference wiring, genes placed by orthology)
- Key: -> activation, -| inhibition, => induced expression, =| repressed expression, --- binding, -+- dissociation, ..> indirect effect, -/- lost interaction, ... state change.
- 5513202 [GNAQ] group (5513202 [GNAQ], 5512622 [GNB1], 5509146 [GNB5], 5520507 [GNG13]) -> 5514053 [PLCB]/5515770 [PLCB]
- Urodilatin -> 5497664 [NPR1] group (5497664 [NPR1], 5498282 [NPR1], 5507622 [NPR1], 5507623 [NPR1], 5507631 [NPR1], 5516962 [NPR1], 5517072 [NPR1])
- 5497664 [NPR1] group -> 3',5'-Cyclic GMP
- 3',5'-Cyclic GMP -> 5509991 [PRKG1]
- 116605523 [SSTR2] group (116605523 [SSTR2], 116613551 [SSTR2], 5508120 [SSTR2], 5511843 [SSTR2], 5517828 [SSTR2], 5517829 [SSTR2], 5518385 [SSTR2], 5518734 [SSTR3], 5518735 [SSTR3], 116610681 [SSTR4], 5512995 [SSTR4], 5515514 [SSTR4], 116603568 [SSTR5], 116613535 [SSTR5], 116613722 [SSTR5], 116616636 [SSTR5], 5499305 [SSTR5], 5506171 [SSTR5], 5506180 [SSTR5], 5506260 [SSTR5], 5506793 [SSTR5], 5510398 [SSTR5], 5515338 [SSTR5], 5517902 [SSTR5], 5519427 [SSTR5], 5522279 [SSTR5]) -> 5522111 [GNAI] group (5522111 [GNAI], 5503634 [GNAO], 5519802 [GNAO], 5512622 [GNB1], 5509146 [GNB5], 5520507 [GNG13])
- 5522111 [GNAI] group -| 5514741 [ADCY3]/5517880 [ADCY5]/5519173 [ADCY9]
- 5514741 [ADCY3]/5517880 [ADCY5]/5519173 [ADCY9] -> 3',5'-Cyclic AMP
- 3',5'-Cyclic AMP -> 116614813 [PKA]
- 116612680 [CRHR1]/5500693 [CRHR1]/5514687 [CRHR1] -> 5513202 [GNAQ] group; 5522111 [GNAI] group; 5521470 [GNAS] group (5521470 [GNAS], 5512622 [GNB1], 5509146 [GNB5], 5520507 [GNG13])
- 5521470 [GNAS] group -> 5514741 [ADCY3]/5517880 [ADCY5]/5519173 [ADCY9]
- L-Noradrenaline/L-Adrenaline -> 5518862 [ADRA1D]/5521027 [ADRA1D]; 5504467 [ADRB1] group (5504467 [ADRB1], 5511003 [ADRB1], 5512407 [ADRB1], 5513593 [ADRB1], 5515411 [ADRB1], 5515687 [ADRB1], 5515688 [ADRB1], 5518428 [ADRB1], 116610894 [ADRB2], 5505054 [ADRB3])
- 5504467 [ADRB1] group -> 5521470 [GNAS] group; 5522111 [GNAI] group
- 5518862 [ADRA1D]/5521027 [ADRA1D] -> 5513202 [GNAQ] group
- 5509276 [HCRTR2]/5520596 [HCRTR2] -> 5513202 [GNAQ] group; 5521470 [GNAS] group
- 5496126 [PRLHR] group (5496126 [PRLHR], 5496333 [PRLHR], 5500913 [PRLHR], 5503865 [PRLHR], 5503866 [PRLHR], 5509037 [PRLHR], 5509128 [PRLHR], 5510298 [PRLHR], 5512796 [PRLHR], 5513466 [PRLHR], 5518395 [PRLHR]) -> 5513202 [GNAQ] group; 5522111 [GNAI] group
- Dopamine -> 5498743 [DRD1] group (5498743 [DRD1], 5499058 [DRD1], 5499060 [DRD1], 5505347 [DRD1], 5506866 [DRD1], 5508057 [DRD1], 5508066 [DRD1], 5512754 [DRD1], 5513079 [DRD1], 5519510 [DRD1], 5520765 [DRD1]); 116617609 [DRD2]/5507470 [DRD2]; the complex of 5498743 [DRD1] group + 116617609 [DRD2]/5507470 [DRD2]
- 116617609 [DRD2]/5507470 [DRD2] -> 5522111 [GNAI] group
- 5498743 [DRD1] group -> 5521470 [GNAS] group
- 5498743 [DRD1] group -> 5513202 [GNAQ] group
- 5498743 [DRD1] group --- 116617609 [DRD2]/5507470 [DRD2]
- 5522111 [GNAI] group -> 5511062 [NOS1]
- 116601477 [INS]/116603593 [INS] -> 5519848 [INSR]
- 5519848 [INSR] -> 5517532 [IRS1]
- 5517532 [IRS1] -> 5513857 [PIK3CA_B_D]/5520340 [PIK3R1_2_3]
- beta-Endorphin -> 5500804 [OPRK1]
- 5500804 [OPRK1] -> 5513202 [GNAQ] group; 5522111 [GNAI] group
- 116601924 [TSHR] group (116601924 [TSHR], 116619253 [TSHR], 5499598 [TSHR], 5515296 [TSHR], 5520473 [TSHR], 5520858 [TSHR], 5521705 [TSHR]) -> 5521470 [GNAS] group; 5513202 [GNAQ] group
- alpha-Melanotropin/beta-Melanotropin/gamma-Melanotropin -> 116616773 [MC2R] group (116616773 [MC2R], 116610910 [MC4R], 5520171 [MC4R], 5512427 [MC5R], 5514418 [MC5R])
- 116616773 [MC2R] group -> 5521470 [GNAS] group; 5522111 [GNAI] group; 5513202 [GNAQ] group
- Corticotropin -> 116616773 [MC2R] group
- 3',5'-Cyclic AMP -> 5508916 [RAPGEF4]
- 5517836 [CCKBR] -> 5513202 [GNAQ] group; 5520204 [GNA12] group (5520204 [GNA12], 5512622 [GNB1], 5509146 [GNB5], 5520507 [GNG13])
- 5520204 [GNA12] group -> 5510142 [RHOA]/5511120 [RHOA]
- 116603414 [CCKAR] group (116603414 [CCKAR], 116616079 [CCKAR], 5511583 [CCKAR], 5519110 [CCKAR], 5522035 [CCKAR], 5517836 [CCKBR]) -> 5513202 [GNAQ] group; 5520204 [GNA12] group
- 5519264 [SMAD1] -> 5502276 [SMAD4]

Genes
- 5513202: guanine nucleotide-binding protein G(q) subunit alpha [K04634]
- 5512622: guanine nucleotide-binding protein subunit beta-1 [K04536]
- 5509146: guanine nucleotide-binding protein subunit beta-5a [K04539]
- 5520507: guanine nucleotide-binding protein subunit gamma-e [K04547]
- 5514053: 1-phosphatidylinositol 4,5-bisphosphate phosphodiesterase beta-4 [K05858; EC 3.1.4.11]
- 5515770: 1-phosphatidylinositol 4,5-bisphosphate phosphodiesterase beta-1 isoform X1 [K05858; EC 3.1.4.11]
- 5521470: guanine nucleotide-binding protein G(s) subunit alpha [K04632]
- 5514741: adenylate cyclase type 3 [K08043; EC 4.6.1.1]
- 5517880: adenylate cyclase type 5 [K08045; EC 4.6.1.1]
- 5519173: adenylate cyclase type 9 [K08049; EC 4.6.1.1]
- 116614813: cAMP-dependent protein kinase catalytic subunit alpha-like isoform X1 [K04345; EC 2.7.11.11]
- 116605523: somatostatin receptor type 2-like [K04218]
- 116613551: somatostatin receptor type 4-like [K04218]
- 5508120: melanopsin [K04218]
- 5511843: histamine H2 receptor [K04218]
- 5517828: somatostatin receptor type 5 [K04218]
- 5517829: neuropeptide FF receptor 1 [K04218]
- 5518385: neuropeptide Y receptor type 2 [K04218]
- 5518734: somatostatin receptor type 2 [K04219]
- 5518735: growth hormone secretagogue receptor type 1 [K04219]
- 116610681: QRFP-like peptide receptor [K04220]
- 5512995: neuropeptide FF receptor 2 [K04220]
- 5515514: trace amine-associated receptor 7f [K04220]
- 116603568: QRFP-like peptide receptor [K04221]
- 116613535: somatostatin receptor type 4-like [K04221]
- 116613722: somatostatin receptor type 5-like [K04221]
- 116616636: adenosine receptor A3-like [K04221]
- 5499305: alpha-2A adrenergic receptor [K04221]
- 5506171: somatostatin receptor type 5 isoform X1 [K04221]
- 5506180: somatostatin receptor type 5 [K04221]
- 5506260: alpha-2A adrenergic receptor [K04221]
- 5506793: somatostatin receptor type 2 [K04221]
- 5510398: somatostatin receptor type 5 [K04221]
- 5515338: somatostatin receptor type 5 [K04221]
- 5517902: orexin receptor type 2 [K04221]
- 5519427: uncharacterized protein LOC5519427 [K04221]
- 5522279: substance-K receptor [K04221]
- 5522111: guanine nucleotide-binding protein G(i) subunit alpha [K04630]
- 5503634: guanine nucleotide-binding protein G(o) subunit alpha [K04534]
- 5519802: guanine nucleotide-binding protein G(o) subunit alpha [K04534]
- 116612680: adhesion G-protein coupled receptor D1-like [K04578]
- 5500693: adhesion G-protein coupled receptor D1 [K04578]
- 5514687: adhesion G-protein coupled receptor D1 [K04578]
- 5496126: QRFP-like peptide receptor [K04314]
- 5496333: prolactin-releasing peptide receptor [K04314]
- 5500913: neuropeptide FF receptor 1 [K04314]
- 5503865: QRFP-like peptide receptor [K04314]
- 5503866: QRFP-like peptide receptor [K04314]
- 5509037: prolactin-releasing peptide receptor [K04314]
- 5509128: RYamide receptor [K04314]
- 5510298: prolactin-releasing peptide receptor [K04314]
- 5512796: prolactin-releasing peptide receptor [K04314]
- 5513466: putative neuropeptide Y receptor type 6 [K04314]
- 5518395: prolactin-releasing peptide receptor isoform X1 [K04314]
- 5509276: orexin receptor type 2 [K04239]
- 5520596: orexin receptor type 2 [K04239]
- 5521605: uncharacterized protein LOC5521605 [K05228]
- 5500804: kappa-type opioid receptor [K04214]
- 116601924: lutropin-choriogonadotropic hormone receptor-like [K04249]
- 116619253: uncharacterized protein LOC116619253 isoform X1 [K04249]
- 5499598: lutropin-choriogonadotropic hormone receptor [K04249]
- 5515296: uncharacterized protein LOC5515296 isoform X3 [K04249]
- 5520473: lutropin-choriogonadotropic hormone receptor [K04249]
- 5520858: follicle-stimulating hormone receptor [K04249]
- 5521705: probable glycoprotein hormone G-protein coupled receptor [K04249]
- 5508916: rap guanine nucleotide exchange factor 4 [K04351]
- 116616773: adrenocorticotropic hormone receptor-like [K04200]
- 116610910: melanocortin receptor 4-like [K04202]
- 5520171: sphingosine 1-phosphate receptor 1 [K04202]
- 5512427: melanocortin receptor 5 [K04203]
- 5514418: D(2) dopamine receptor [K04203]
- 116604811: monocarboxylate transporter 10-like isoform X1 [K08187]
- 116616878: monocarboxylate transporter 10-like [K08187]
- 5500754: uncharacterized protein LOC5500754 [K08187]
- 5501319: monocarboxylate transporter 10 isoform X1 [K08187]
- 5502880: monocarboxylate transporter 10 [K08187]
- 5503628: uncharacterized protein LOC5503628 [K08187]
- 5503959: uncharacterized protein LOC5503959 [K08187]
- 5506649: monocarboxylate transporter 10 isoform X1 [K08187]
- 5507061: monocarboxylate transporter 10 [K08187]
- 5507062: monocarboxylate transporter 10 isoform X1 [K08187]
- 5509940: monocarboxylate transporter 10 [K08187]
- 5510421: monocarboxylate transporter 10 [K08187]
- 5511627: monocarboxylate transporter 10 [K08187]
- 5511864: monocarboxylate transporter 10 isoform X1 [K08187]
- 5512334: monocarboxylate transporter 13 isoform X1 [K08187]
- 5512774: monocarboxylate transporter 14 isoform X2 [K08187]
- 5513938: monocarboxylate transporter 10 [K08187]
- 5514975: monocarboxylate transporter 10 [K08187]
- 5514987: monocarboxylate transporter 10 isoform X1 [K08187]
- 5517247: monocarboxylate transporter 9 [K08187]
- 5518256: monocarboxylate transporter 10 [K08187]
- 5518799: monocarboxylate transporter 10 [K08187]
- 5518838: monocarboxylate transporter 10 [K08187]
- 5520056: monocarboxylate transporter 14 isoform X1 [K08187]
- 5520699: monocarboxylate transporter 10 [K08187]
- 5520848: monocarboxylate transporter 13 [K08187]
- 5520859: monocarboxylate transporter 8 [K08187]
- 5520869: monocarboxylate transporter 10 isoform X1 [K08187]
- 5521676: monocarboxylate transporter 12 [K08187]
- 5516446: type I iodothyronine deiodinase [K01562; EC 1.21.99.4]
- 5521975: type I iodothyronine deiodinase [K01562; EC 1.21.99.4]
- 5497581: type II iodothyronine deiodinase [K17904; EC 1.21.99.4]
- 5497664: atrial natriuretic peptide receptor 2 [K12323; EC 4.6.1.2]
- 5498282: atrial natriuretic peptide receptor 1 [K12323; EC 4.6.1.2]
- 5507622: atrial natriuretic peptide receptor 1 [K12323; EC 4.6.1.2]
- 5507623: atrial natriuretic peptide receptor 1 [K12323; EC 4.6.1.2]
- 5507631: atrial natriuretic peptide receptor 1 [K12323; EC 4.6.1.2]
- 5516962: atrial natriuretic peptide receptor 1 isoform X1 [K12323; EC 4.6.1.2]
- 5517072: atrial natriuretic peptide receptor 1 [K12323; EC 4.6.1.2]
- 5509991: cGMP-dependent protein kinase 1 isoform X1 [K07376; EC 2.7.11.12]
- 5518862: alpha-1A adrenergic receptor [K04137]
- 5521027: D(2) dopamine receptor [K04137]
- 5504467: beta-1 adrenergic receptor [K04141]
- 5511003: trace amine-associated receptor 7e [K04141]
- 5512407: beta-4C adrenergic receptor [K04141]
- 5513593: dopamine D2-like receptor [K04141]
- 5515411: octopamine receptor Oamb [K04141]
- 5515687: beta-1 adrenergic receptor [K04141]
- 5515688: beta-1 adrenergic receptor [K04141]
- 5518428: melatonin receptor type 1B-B [K04141]
- 116610894: beta-2 adrenergic receptor-like [K04142]
- 5505054: beta-1 adrenergic receptor isoform X2 [K04143]
- 5498743: dopamine receptor 2 [K04144]
- 5499058: tyramine receptor 1 [K04144]
- 5499060: LOW QUALITY PROTEIN: 5-hydroxytryptamine receptor 1A-alpha [K04144]
- 5505347: tyramine receptor Ser-2 isoform X1 [K04144]
- 5506866: octopamine receptor [K04144]
- 5508057: histamine H2 receptor [K04144]
- 5508066: dopamine receptor 2 [K04144]
- 5512754: tyramine receptor 1 [K04144]
- 5513079: D(1A) dopamine receptor [K04144]
- 5519510: dopamine receptor 2 [K04144]
- 5520765: trace amine-associated receptor 5 [K04144]
- 116617609: D(2) dopamine receptor-like [K04145]
- 5507470: muscarinic acetylcholine receptor M4 [K04145]
- 5511062: nitric oxide synthase, brain isoform X1 [K13240; EC 1.14.13.39]
- 5515544: solute carrier family 40 member 1 [K14685]
- 5512419: con-Ins G1c [K05459]
- 5517532: insulin receptor substrate 1-B isoform X1 [K16172]
- 5513857: phosphatidylinositol 4,5-bisphosphate 3-kinase catalytic subunit beta isoform [K00922; EC 2.7.1.153]
- 5520340: phosphatidylinositol 3-kinase regulatory subunit alpha [K02649]
- 116601477: uncharacterized protein LOC116601477 [K04526]
- 116603593: uncharacterized protein LOC116603593 [K04526]
- 5519848: putative insulin-like peptide receptor [K04527; EC 2.7.10.1]
- 5517836: gastrin/cholecystokinin type [K04195]
- 5520204: guanine nucleotide-binding protein subunit alpha-12 [K04346]
- 5510142: rho-related GTP-binding protein RhoA-A [K04513]
- 5511120: ras-like GTP-binding protein RHO [K04513]
- 116603414: cholecystokinin receptor-like [K04194]
- 116616079: cholecystokinin receptor-like [K04194]
- 5511583: substance-K receptor [K04194]
- 5519110: dopamine receptor 4 [K04194]
- 5522035: bombesin receptor subtype-3 [K04194]
- 5521337: activin receptor type-1 [K04675; EC 2.7.11.30]
- 5513627: bone morphogenetic protein receptor type-1B [K13578; EC 2.7.11.30]
- 5519264: mothers against decapentaplegic homolog 5 isoform X2 [K04676]
- 5502276: mothers against decapentaplegic homolog 4 isoform X1 [K04501]
- 116614760: adiponectin receptor protein 2-like [K07297]
- 5507460: adiponectin receptor protein [K07297]
- 5507483: adiponectin receptor protein 1 [K07297]
- 5517484: serine/threonine-protein kinase STK11 [K07298; EC 2.7.11.1]

The pathway described above: Hormone signaling - Nematostella vectensis (starlet sea anemone)
KEGG pathway nve04081
Class: Environmental Information Processing > Signaling molecules and interaction
